Metabolic network bigg_Recon3D of Homo sapiens (Human): one group of reactions.

- Transport of 3Beta-Hydroxyandrost-5-En-17-One (DHEAte): ATP [cytoplasm] + 3beta-hydroxyandrost-5-en-17-one [cytoplasm] + H2O [cytoplasm] => ADP [cytoplasm] + H(+) [cytoplasm] + 3beta-hydroxyandrost-5-en-17-one [extracellular region] + phosphate [cytoplasm]
- Excretion of dehydro-gliclazide into bile (DHGLZABCt): ATP [cytoplasm] + Dehydro-gliclazide [cytoplasm] + H2O [cytoplasm] => ADP [cytoplasm] + H(+) [cytoplasm] + Dehydro-gliclazide [extracellular region] + phosphate [cytoplasm]
- Excretion of dehydro-gliclazide into hepatic vein (DHGLZtev): Dehydro-gliclazide [extracellular region] <=> Dehydro-gliclazide [cytoplasm]
- Extracellular Transport of Digalactosylceramidesulfate, Active Transport (DIGALSGALSIDEATPte): Digalactosylceramidesulfate [cytoplasm] + ATP [cytoplasm] + H2O [cytoplasm] => ADP [cytoplasm] + Digalactosylceramidesulfate [extracellular region] + H(+) [cytoplasm] + phosphate [cytoplasm]. Genes: ABCC1 or ABCB1
- Transport of 5-S-Cysteinyldopamine (5CYSDOPAt): 5-S-Cysteinyldopamine [extracellular region] <=> 5-S-Cysteinyldopamine [cytoplasm]
- Transport of L-Kynurenine (LKYNRtr): L-kynurenine [extracellular region] <=> L-kynurenine [cytoplasm]. Genes: SLC43A1 or SLC43A2
- Ganglioside Gd3 Endocytosis (GD3tg): GD3 (homo sapiens) [extracellular region] => GD3 (homo sapiens) [Golgi apparatus]
- Ganglioside Gd3 Endocytosis (GD3tl): GD3 (homo sapiens) [extracellular region] => GD3 (homo sapiens) [lysosome]
- Transport of Gd3, Lysosomal (GD3tlc): GD3 (homo sapiens) [lysosome] => GD3 (homo sapiens) [cytoplasm]
- Transport of Gd3, Mitochondrial (GD3tm): GD3 (homo sapiens) [cytoplasm] => GD3 (homo sapiens) [mitochondrion]
- Glucuronidated Compound Transport (HCA-24G) (HCA24Gtr): Hyocholic acid-24glucuronide, HCA-24G [endoplasmic reticulum] <=> Hyocholic acid-24glucuronide, HCA-24G [cytoplasm]
- Glucuronidated Compound Transport (HCA-6G) (HCA6Gtr): Hyocholic acid-6glucuronide, HCA-6G [endoplasmic reticulum] <=> Hyocholic acid-6glucuronide, HCA-6G [cytoplasm]
- Glucuronidated Compound Transport (HDCA-24G) (HDCA24Gtr): Hyodeoxycholic acid-24glucuronide, HDCA-24G [endoplasmic reticulum] <=> Hyodeoxycholic acid-24glucuronide, HDCA-24G [cytoplasm]
- Glucuronidated Compound Transport (HDCA-6G) (HDCA6Gtr): Hyodeoxycholic acid-6glucuronide, HDCA-6G [endoplasmic reticulum] <=> Hyodeoxycholic acid-6glucuronide, HDCA-6G [cytoplasm]
- Bile salt transport (hyocholic acid) (HYOCHOLtr): Hyocholic acid [endoplasmic reticulum] <=> Hyocholic acid [cytoplasm]
- Transport of Kynurenic Acid (KYNATEtr2): kynurenate [extracellular region] <=> kynurenate [cytoplasm]
- Glucuronidated Compound Transport (LCA-24G) (LCA24Gtr): Lithocholic acid-24glucuronide, CDCA-24G [endoplasmic reticulum] <=> Lithocholic acid-24glucuronide, CDCA-24G [cytoplasm]
- Glucuronidated Compound Transport (LCA-3G) (LCA3Gtr): Lithocholic acid-3glucuronide, CDCA-3G [endoplasmic reticulum] <=> Lithocholic acid-3glucuronide, CDCA-3G [cytoplasm]
- HMR 9658 (HMR_9658): M3Gacpail Prot Heparan Sulfate [extracellular region] <=> M3Gacpail Prot Heparan Sulfate [cytoplasm]
- HMR 9630 (HMR_9630): M3Gacpail Prot Heparan Sulfate [endoplasmic reticulum] <=> M3Gacpail Prot Heparan Sulfate [cytoplasm]
- Menaquinone Secretion/ Uptake (Menaquinone 10) (MK10t): Menaquinone-10 [extracellular region] <=> Menaquinone-10 [cytoplasm]
- Menaquinone Secretion/ Uptake (Menaquinone 11) (MK11t): menaquinone-11 [extracellular region] <=> menaquinone-11 [cytoplasm]
- Menaquinone Secretion/ Uptake (Menaquinone 8) (MK8t): MK-8 [extracellular region] <=> MK-8 [cytoplasm]
- Menaquinone Secretion/ Uptake (Menaquinone 9) (MK9t): menaquinone-9 [extracellular region] <=> menaquinone-9 [cytoplasm]
- Transport of L-Saccharopinate, Extracellular (SACCRP_Ltm): L-saccharopine [extracellular region] <=> L-saccharopine [cytoplasm]
- Transport of L-Saccharopinate, Intracellular (SACCRP_Lte): L-saccharopine [cytoplasm] <=> L-saccharopine [mitochondrion]
- Transport of 13-Docosenoylcoa into Peroxisomes (DOCO13ECOAtxc): (13Z)-docosenoyl-CoA [cytoplasm] + ATP [cytoplasm] + H2O [cytoplasm] => (13Z)-docosenoyl-CoA [peroxisome] + ADP [cytoplasm] + H(+) [cytoplasm] + phosphate [cytoplasm]. Genes: ABCD1 and ABCD2
- Absorption Or Uptake of 13-Docosenoic Acid into Cells (DOCO13EFATP): (13Z)-docosenoate [extracellular region] + CoA [cytoplasm] + ATP [cytoplasm] => (13Z)-docosenoyl-CoA [cytoplasm] + diphosphate [cytoplasm] + AMP [cytoplasm]. Genes: 11000_AT1 or SLC27A1 or SLC27A4 or SLC27A6 or SLC27A2 or SLC27A5
- Excretion of Docosanedioic Acid (DOCOSDIACTD): docosanedioate [extracellular region] <=> docosanedioate [cytoplasm]
- Transport of Docosanedioic Acid by Diffusion (DOCOSADIACTD): docosanedioate [endoplasmic reticulum] <=> docosanedioate [cytoplasm]
- Transport of Dodecanedioic Acid by FATP (DODECANACt): ATP [cytoplasm] + dodecanedioate [cytoplasm] + H2O [cytoplasm] => ADP [cytoplasm] + H(+) [cytoplasm] + dodecanedioate [extracellular region] + phosphate [cytoplasm]
- Dopamine 3-O-Glucuronide Transport (DOPA3GLCURt): ATP [cytoplasm] + Dopamine-3-O-Glucuronide [cytoplasm] + H2O [cytoplasm] => ADP [cytoplasm] + H(+) [cytoplasm] + Dopamine-3-O-Glucuronide [extracellular region] + phosphate [cytoplasm]. Genes: ABCC1
- Dopamine 4-O-Glucuronide Transport (DOPA4GLCURt): Dopamine glucuronide [cytoplasm] + ATP [cytoplasm] + H2O [cytoplasm] => Dopamine glucuronide [extracellular region] + ADP [cytoplasm] + H(+) [cytoplasm] + phosphate [cytoplasm]. Genes: ABCC1
- Dopamine 4-0-Sulfate Transport (Diffusion) (DOPA4SFt): dopamine 4-O-sulfate [cytoplasm] => dopamine 4-O-sulfate [extracellular region]
- Dopa Transport by Ent4 (DOPAENT4tc): H(+) (translocated) [extracellular region] + dopamine [extracellular region] <=> H(+) (translocated) [cytoplasm] + dopamine [cytoplasm]. Genes: SLC29A4
- Secretion of Dopamine via Secretory Vesicle (ATP Driven) (DOPAVESSEC_1): ATP [cytoplasm] + dopamine [cytoplasm] + H2O [cytoplasm] => ADP [cytoplasm] + H(+) [cytoplasm] + dopamine [extracellular region] + phosphate [cytoplasm]. Genes: SLC18A1 or SLC18A2
- HMR 9180 (HMR_9180): D-ornithine [extracellular region] <=> D-ornithine [cytoplasm]
- HMR 9179 (HMR_9179): D-ornithine [peroxisome] <=> D-ornithine [cytoplasm]
- Exit of desacyl dehydro-pravastatin into hepatic vein (DSPVStev): Desacyl dehydro-pravastatin [extracellular region] <=> Desacyl dehydro-pravastatin [cytoplasm]
- DSPVSitr (DSPVSitr): Desacyl dehydro-pravastatin [endoplasmic reticulum] <=> Desacyl dehydro-pravastatin [cytoplasm]
- Efflux of desacyl dehydro-pravastatin into bile (DSPVSteb): Desacyl dehydro-pravastatin [cytoplasm] + ATP [cytoplasm] + H2O [cytoplasm] => Desacyl dehydro-pravastatin [extracellular region] + ADP [cytoplasm] + H(+) [cytoplasm] + phosphate [cytoplasm]. Genes: ABCC2 or ABCB11 or ABCG2
- Transport of Phosphorylase-Limit Dextrin (DXTRNt): Phosphorylase-limit dextrin (glycogenin-1,6{4[1,4-Glc], 4[1,4-Glc]}) [extracellular region] <=> Phosphorylase-limit dextrin (glycogenin-1,6{4[1,4-Glc], 4[1,4-Glc]}) [cytoplasm]
- Transport of 16Alpha-Hydroxydehydroepiandrosterone, Extracellular (EANDRSTRNte): ATP [cytoplasm] + 3beta,16alpha-dihydroxy-androst-5-en-17-one [cytoplasm] + H2O [cytoplasm] => ADP [cytoplasm] + H(+) [cytoplasm] + 3beta,16alpha-dihydroxy-androst-5-en-17-one [extracellular region] + phosphate [cytoplasm]. Genes: ABCB1
- Transport of 16Alpha-Hydroxydehydroepiandrosterone, Endoplasmatic Reticulum (EANDRSTRNtr): ATP [cytoplasm] + 3beta,16alpha-dihydroxy-androst-5-en-17-one [endoplasmic reticulum] + H2O [cytoplasm] => ADP [cytoplasm] + H(+) [cytoplasm] + 3beta,16alpha-dihydroxy-androst-5-en-17-one [cytoplasm] + phosphate [cytoplasm]
- Transport of Succinic Semialdehyde, Extracellular Space (EGMEte): ecgonine methyl ester [extracellular region] <=> ecgonine methyl ester [cytoplasm]
- Transport of Succinic Semialdehyde, Mitochondrial (EGMEtr): ecgonine methyl ester [endoplasmic reticulum] <=> ecgonine methyl ester [cytoplasm]
- Transport of Trans, Cis, Cis-2, 11, 14-Eicosatrienoic Acid (EIC21114TRte): ATP [cytoplasm] + Trans,Cis,Cis-2,11,14-Eicosatrienoic Acid [cytoplasm] + H2O [cytoplasm] => ADP [cytoplasm] + H(+) [cytoplasm] + Trans,Cis,Cis-2,11,14-Eicosatrienoic Acid [extracellular region] + phosphate [cytoplasm]
- Transport of Elaidic Carnitine, Sodium Symport (ELAIDCRNte): Na(+) [extracellular region] + (9E)-octadec-9-enoylcarnitine [extracellular region] <=> Na(+) [cytoplasm] + (9E)-octadec-9-enoylcarnitine [cytoplasm]
- Exit of 31-O-Desmethyl,19-Hydroxy,37, 39-Epoxy-tacrolimus into hepatic vein (EPOXTACtev): 31-O-Desmethyl,19-Hydroxy,37, 39-Epoxy-tacrolimus [cytoplasm] => 31-O-Desmethyl,19-Hydroxy,37, 39-Epoxy-tacrolimus [extracellular region]
- EPOXTACitr (EPOXTACitr): 31-O-Desmethyl,19-Hydroxy,37, 39-Epoxy-tacrolimus [endoplasmic reticulum] <=> 31-O-Desmethyl,19-Hydroxy,37, 39-Epoxy-tacrolimus [cytoplasm]
- Efflux of 31-O-Desmethyl,19-Hydroxy,37, 39-Epoxy-tacrolimus into bile (EPOXTACteb): ATP [cytoplasm] + 31-O-Desmethyl,19-Hydroxy,37, 39-Epoxy-tacrolimus [cytoplasm] + H2O [cytoplasm] => ADP [cytoplasm] + H(+) [cytoplasm] + 31-O-Desmethyl,19-Hydroxy,37, 39-Epoxy-tacrolimus [extracellular region] + phosphate [cytoplasm]
- 17Beta-Estradiol 3-Glucosiduronic Acid Transport by ABCa8 (ESTRAABCtc): 17beta-estradiol 3-O-(beta-D-glucuronate) [extracellular region] + ATP [cytoplasm] + H2O [cytoplasm] => ADP [cytoplasm] + 17beta-estradiol 3-O-(beta-D-glucuronate) [cytoplasm] + H(+) [cytoplasm] + phosphate [cytoplasm]. Genes: ABCA8
- Transport of Estriol (ESTRIOLATP): 16alpha,17beta-estriol [cytoplasm] + ATP [cytoplasm] + H2O [cytoplasm] => ADP [cytoplasm] + 16alpha,17beta-estriol [extracellular region] + H(+) [cytoplasm] + phosphate [cytoplasm]
- Transport of Estrone, Extracellular (ESTRONEte): estrone [cytoplasm] + ATP [cytoplasm] + H2O [cytoplasm] => ADP [cytoplasm] + estrone [extracellular region] + H(+) [cytoplasm] + phosphate [cytoplasm]
- Estrone-Sulphate Transport by ABCa11 (ESTROSABCCte): ATP [cytoplasm] + estrone 3-sulfate [cytoplasm] + H2O [cytoplasm] => ADP [cytoplasm] + H(+) [cytoplasm] + estrone 3-sulfate [extracellular region] + phosphate [cytoplasm]. Genes: ABCC11
- Estrone-Sulphate Transport by ABCa8 (ESTRSABCtc): ATP [cytoplasm] + estrone 3-sulfate [extracellular region] + H2O [cytoplasm] => ADP [cytoplasm] + H(+) [cytoplasm] + estrone 3-sulfate [cytoplasm] + phosphate [cytoplasm]. Genes: ABCA8
- Transport of Ethylmalonic Acid (ETHMALACte): ethylmalonate(2-) [cytoplasm] => ethylmalonate(2-) [extracellular region]
- Exit of 12-hydroxy tacrolimus into portal blood (12HTACRtep): 12-HT or M-VI, 12-hydroxy tacrolimus [extracellular region] <=> 12-HT or M-VI, 12-hydroxy tacrolimus [cytoplasm]
- 12HTACRitr (12HTACRitr): 12-HT or M-VI, 12-hydroxy tacrolimus [endoplasmic reticulum] <=> 12-HT or M-VI, 12-hydroxy tacrolimus [cytoplasm]
- Exit of 13,31-O-Didesmethyl-tacrolimus into hepatic vein (1331TACRtev): 13,31-O-Didesmethyl-tacrolimus [cytoplasm] => 13,31-O-Didesmethyl-tacrolimus [extracellular region]
- 13HTACRitr (13HTACRitr): 13,31-O-Didesmethyl-tacrolimus [endoplasmic reticulum] <=> 13,31-O-Didesmethyl-tacrolimus [cytoplasm]
- Facilitated Diffusion Through Uniport Octs Transporters into Extracellular Space (13DAMPPte): propane-1,3-diamine [extracellular region] <=> propane-1,3-diamine [cytoplasm]. Genes: SLC22A2 or SLC22A1 or SLC22A3
- Exit of 13-O-desmethyl tacrolimus into portal blood (13DMTtep): 13-O-desmethyl tacrolimus, 13-DMT or M-I [extracellular region] <=> 13-O-desmethyl tacrolimus, 13-DMT or M-I [cytoplasm]
- 13DMTitr (13DMTitr): 13-O-desmethyl tacrolimus, 13-DMT or M-I [endoplasmic reticulum] <=> 13-O-desmethyl tacrolimus, 13-DMT or M-I [cytoplasm]
- Efflux of 1,4-Dihydroxy-midazolam into hepatic vein (14MDZtev): 1',4-dihydroxymidazolam [extracellular region] <=> 1',4-dihydroxymidazolam [cytoplasm]
- 14HMDZitr (14HMDZitr): 1',4-dihydroxymidazolam [endoplasmic reticulum] <=> 1',4-dihydroxymidazolam [cytoplasm]
- Exit of 13,15-O-didesmethyl tacrolimus into portal blood (1513TACRtep): 13,15-O-didesmethyl tacrolimus [extracellular region] <=> 13,15-O-didesmethyl tacrolimus [cytoplasm]
- 1513TACRitr (1513TACRitr): 13,15-O-didesmethyl tacrolimus [endoplasmic reticulum] <=> 13,15-O-didesmethyl tacrolimus [cytoplasm]
- Exit of 15, 31-O-Didesmethyl-tacrolimus into hepatic vein (1531TACRtev): 15, 31-O-Didesmethyl-tacrolimus [cytoplasm] => 15, 31-O-Didesmethyl-tacrolimus [extracellular region]
- 1531TACRitr (1531TACRitr): 15, 31-O-Didesmethyl-tacrolimus [endoplasmic reticulum] <=> 15, 31-O-Didesmethyl-tacrolimus [cytoplasm]
- Exit of 15-O-desmethyl tacrolimus into portal blood (15DMTtep): 15-DMT or M-III, 15-O-desmethyl tacrolimus [extracellular region] <=> 15-DMT or M-III, 15-O-desmethyl tacrolimus [cytoplasm]
- 15DMTitr (15DMTitr): 15-DMT or M-III, 15-O-desmethyl tacrolimus [endoplasmic reticulum] <=> 15-DMT or M-III, 15-O-desmethyl tacrolimus [cytoplasm]
- 1A25HVITD2t (1A25HVITD2t): 1alpha,25-dihydroxyvitamin D2 [extracellular region] <=> 1alpha,25-dihydroxyvitamin D2 [cytoplasm]
- 1A25HVITD2tm (1A25HVITD2tm): 1alpha,25-dihydroxyvitamin D2 [cytoplasm] <=> 1alpha,25-dihydroxyvitamin D2 [mitochondrion]
- Release of 1-hydroxy-ibuprofen into hepatic vein (1HIBUP_Sthv): 1-hydroxy S-ibuprofen [extracellular region] <=> 1-hydroxy S-ibuprofen [cytoplasm]
- 1HIBUP Sitr (1HIBUP_Sitr): 1-hydroxy S-ibuprofen [endoplasmic reticulum] <=> 1-hydroxy S-ibuprofen [cytoplasm]
- Release of 1-hydroxy S-ibuprofen-glucuronide into hepatic vein (1HIBUPGLUC_Sthv): 1-hydroxy S-ibuprofen-glucuronide [extracellular region] <=> 1-hydroxy S-ibuprofen-glucuronide [cytoplasm]
- 1HIBUPGLUitr (1HIBUPGLUitr): 1-hydroxy S-ibuprofen-glucuronide [endoplasmic reticulum] <=> 1-hydroxy S-ibuprofen-glucuronide [cytoplasm]
- Uptake of 1-OH-midazolam-glucuronide into hepatocytes (1HMDZGLUChc): 1'-OH-midazolam-glucuronide [extracellular region] <=> 1'-OH-midazolam-glucuronide [cytoplasm]
- 1HMDGLUCitr (1HMDGLUCitr): 1'-OH-midazolam-glucuronide [endoplasmic reticulum] <=> 1'-OH-midazolam-glucuronide [cytoplasm]
- Efflux of 1-OH-midazolam into portal blood (1OHMDZtep): 1-hydroxymidazolam [extracellular region] <=> 1-hydroxymidazolam [cytoplasm]
- 1OHMDZitr (1OHMDZitr): 1-hydroxymidazolam [endoplasmic reticulum] <=> 1-hydroxymidazolam [cytoplasm]
- Transport of 21-Hydroxypregnenolone, Diffusion (21HPRGNLONEt2): 21-hydroxypregnenolone [extracellular region] <=> 21-hydroxypregnenolone [cytoplasm]
- Transport of 2-Hydroxy-3-Methyl-Valerate (2H3MVte): (2R,3R)-2-hydroxy-3-methylpentanoic acid [extracellular region] <=> (2R,3R)-2-hydroxy-3-methylpentanoic acid [cytoplasm]
- Efflux of 2-hydroxy-atorvastatin-acid into portal blood (2HATVACIDtep): ortho-hydroxyatorvastatin [extracellular region] <=> ortho-hydroxyatorvastatin [cytoplasm]
- 2HATVACIDitr (2HATVACIDitr): ortho-hydroxyatorvastatin [endoplasmic reticulum] <=> ortho-hydroxyatorvastatin [cytoplasm]
- 2HATVACIDGLUCitr (2HATVACIDGLUCitr): 2-hydroxy-atorvastatin-acyl-glucuronide [endoplasmic reticulum] <=> 2-hydroxy-atorvastatin-acyl-glucuronide [cytoplasm]
- Efflux of 2-hydroxy-atorvastatin-lactone into portal blood (2HATVLACtep): 2-hydroxy-atorvastatin-lactone / ortho-hydroxy-atorvastatin lactone [extracellular region] <=> 2-hydroxy-atorvastatin-lactone / ortho-hydroxy-atorvastatin lactone [cytoplasm]
- 2HATVLACGLUCitr (2HATVLACGLUCitr): 2-hydroxy-atorvastatin-lactone-glucuronide [endoplasmic reticulum] <=> 2-hydroxy-atorvastatin-lactone-glucuronide [cytoplasm]
- Release of R-2-hydroxy-ibuprofen into hepatic vein (2HIBUP_Rthv): 2-hydroxy-R-ibuprofen [extracellular region] <=> 2-hydroxy-R-ibuprofen [cytoplasm]
- 2HIBUP Ritr (2HIBUP_Ritr): 2-hydroxy-R-ibuprofen [endoplasmic reticulum] <=> 2-hydroxy-R-ibuprofen [cytoplasm]
- Release of S-2-hydroxy-ibuprofen into hepatic vein (2HIBUP_Sthv): 2-hydroxy-S-ibuprofen [extracellular region] <=> 2-hydroxy-S-ibuprofen [cytoplasm]
- 2HIBUP Sitr (2HIBUP_Sitr): 2-hydroxy-S-ibuprofen [endoplasmic reticulum] <=> 2-hydroxy-S-ibuprofen [cytoplasm]
- Release of 2-hydroxy S-ibuprofen-glucuronide into hepatic vein (2HIBUPGLUC_Sthv): 2-hydroxy S-ibuprofen-glucuronide [extracellular region] <=> 2-hydroxy S-ibuprofen-glucuronide [cytoplasm]
- 2HIBUPGLUC Sitr (2HIBUPGLUC_Sitr): 2-hydroxy S-ibuprofen-glucuronide [endoplasmic reticulum] <=> 2-hydroxy S-ibuprofen-glucuronide [cytoplasm]
- Transport of 2-Hydroxy-Isovalerate (2HIVte): 2-hydroxy-3-methylbutyric acid [extracellular region] <=> 2-hydroxy-3-methylbutyric acid [cytoplasm]
- Transport of 2-Methyl-3-Hydroxy-Butyrate, Extracellular (2M3HBUte): 3-hydroxy-2-methylbutanoic acid [cytoplasm] => 3-hydroxy-2-methylbutanoic acid [extracellular region]
- Transport of 2-Methyl-3-Hydroxy-Butyrate, Mitochondrial (2M3HBUtm): 3-hydroxy-2-methylbutanoic acid [mitochondrion] => 3-hydroxy-2-methylbutanoic acid [cytoplasm]
- Transport of 2-Methyl-3-Hydroxy-Valerate (2M3HVACte): 2-Methyl-3-hydroxyvaleric acid [cytoplasm] => 2-Methyl-3-hydroxyvaleric acid [extracellular region]
- Exit of 31-O-desmethyl tacrolimus into portal blood (31DMTtep): 31-O-demethyl-FK-506 [extracellular region] <=> 31-O-demethyl-FK-506 [cytoplasm]
- 31DMTitr (31DMTitr): 31-O-demethyl-FK-506 [endoplasmic reticulum] <=> 31-O-demethyl-FK-506 [cytoplasm]
- 3, 4-Dihydroxymandelate Transport, Cytosol (34DHOXMANDte): (R)-3,4-dihydroxymandelate [extracellular region] <=> (R)-3,4-dihydroxymandelate [cytoplasm]. Genes: SLC22A8 or SLC22A6
- Transport of 3, 4-Dihydroxyphenylethanol via Passive Diffusion (34DHPEt): hydroxytyrosol [extracellular region] <=> hydroxytyrosol [cytoplasm]
- (3, 4-Dihydroxyphenyl)Acetate (Dopac) Transport, Cytosol (34DHPHAte): 3,4-dihydroxyphenylacetate [extracellular region] <=> 3,4-dihydroxyphenylacetate [cytoplasm]. Genes: SLC22A8 or SLC22A6
- 3-alpha-5-beta-dihydroxy pravastatin exit into portal blood (35DHPVStep): 3'-alpha,5'beta-dihydroxy-pravastatin / 3'-alpha5'beta6'beta-trihydroxy pravastatin [extracellular region] <=> 3'-alpha,5'beta-dihydroxy-pravastatin / 3'-alpha5'beta6'beta-trihydroxy pravastatin [cytoplasm]
- 35DHPVSitr (35DHPVSitr): 3'-alpha,5'beta-dihydroxy-pravastatin / 3'-alpha5'beta6'beta-trihydroxy pravastatin [endoplasmic reticulum] <=> 3'-alpha,5'beta-dihydroxy-pravastatin / 3'-alpha5'beta6'beta-trihydroxy pravastatin [cytoplasm]
- 35DSMVitr (35DSMVitr): 3',5'-dihydrodiol-simvastatin-lactone form [endoplasmic reticulum] <=> 3',5'-dihydrodiol-simvastatin-lactone form [cytoplasm]
- Transport of 3-Hydroxy-3-Methyl-Glutarate (3H3MGLTte): 3-hydroxy-3-methylglutarate [cytoplasm] => 3-hydroxy-3-methylglutarate [extracellular region]
- Transport of 3-Hydroxy-Adipate, Extracellular (3HADPACte): 3-Hydroxyadipic acid [cytoplasm] => 3-Hydroxyadipic acid [extracellular region]
- Transport of 3-Hydroxy-Adipate, Peroxisomal (3HADPACtxc): 3-Hydroxyadipic acid [peroxisome] => 3-Hydroxyadipic acid [cytoplasm]
- Transport of 3-Hydroxyhexadecenoyl Carnitine into Extra Cellular Space (HEDCECRNe): 3-Hydroxyhexadecenoylcarnitine [cytoplasm] => 3-Hydroxyhexadecenoylcarnitine [extracellular region]
- Release of R-3-hydroxy-ibuprofen into hepatic vein (3HIBUP_Rthv): 3-hydroxy R-ibuprofen [extracellular region] <=> 3-hydroxy R-ibuprofen [cytoplasm]
- 3HIBUP Ritr (3HIBUP_Ritr): 3-hydroxy R-ibuprofen [endoplasmic reticulum] <=> 3-hydroxy R-ibuprofen [cytoplasm]
- Release of S-3-hydroxy-ibuprofen into hepatic vein (3HIBUP_Sthv): 3-hydroxy S-ibuprofen [extracellular region] <=> 3-hydroxy S-ibuprofen [cytoplasm]
- 3HIBUP Sitr (3HIBUP_Sitr): 3-hydroxy S-ibuprofen [endoplasmic reticulum] <=> 3-hydroxy S-ibuprofen [cytoplasm]
- Release of 3-hydroxy S-ibuprofen-glucuronide into hepatic vein (3HIBUPGLUC_Sthv): 3-hydroxy S-ibuprofen-glucuronide [extracellular region] <=> 3-hydroxy S-ibuprofen-glucuronide [cytoplasm]
- 3HIBUPGLUC Sitr (3HIBUPGLUC_Sitr): 3-hydroxy S-ibuprofen-glucuronide [endoplasmic reticulum] <=> 3-hydroxy S-ibuprofen-glucuronide [cytoplasm]
- Transport of 3-Hydroxy-2-Methylpropanoate, Diffusion (3HMPtd): (S)-3-hydroxy-2-methylpropanoate [extracellular region] <=> (S)-3-hydroxy-2-methylpropanoate [cytoplasm]
- Transport of 3-Hydroxy-Isobutyrate, Mitochondrial (3HMPtm): (S)-3-hydroxy-2-methylpropanoate [mitochondrion] => (S)-3-hydroxy-2-methylpropanoate [cytoplasm]
- Transport of 3- (3-Hydroxy-Phenyl)Propionate Hydroxy Derivative Glucuronide into Urine (3HPPNOHGLUCte): 3-(3-Hydroxy-Phenyl)Propionate Hydroxy Derivative Glucuronide [extracellular region] <=> 3-(3-Hydroxy-Phenyl)Propionate Hydroxy Derivative Glucuronide [cytoplasm]
- 3-hydroxy pravastatin exit into portal blood (3HPVStep): 3'-S-hydroxy-pravastatin [extracellular region] <=> 3'-S-hydroxy-pravastatin [cytoplasm]
- 3HPVSitr (3HPVSitr): 3'-S-hydroxy-pravastatin [endoplasmic reticulum] <=> 3'-S-hydroxy-pravastatin [cytoplasm]
- Exit of 3-S-hydroxy-pravastatin-tetranor into hepatic vein (3HPVSTETtev): 3'-S-hydroxy-pravastatin-tetranor [extracellular region] <=> 3'-S-hydroxy-pravastatin-tetranor [cytoplasm]
- 3-alpha-iso-pravastatin exit into portal blood (3ISPVStep): 3-alpha-iso-pravastatin [extracellular region] <=> 3-alpha-iso-pravastatin [cytoplasm]
- 3ISPVSitr (3ISPVSitr): 3-alpha-iso-pravastatin [endoplasmic reticulum] <=> 3-alpha-iso-pravastatin [cytoplasm]
- Transport of 3-Hydroxy-Isovaleryl Carnitine into Extra Cellular Space (HIVCRNe): 3-hydroxyisovalerylcarnitine [cytoplasm] => 3-hydroxyisovalerylcarnitine [extracellular region]
- Transport of 3-Methyl-Glutaconate, Extracellular (3MGLUTACte): (E)-3-methylglutaconic acid [cytoplasm] => (E)-3-methylglutaconic acid [extracellular region]
- Transport of 3-Methyl-Glutaconate, Mitochondrial (3MGLUTACtm): (E)-3-methylglutaconic acid [mitochondrion] => (E)-3-methylglutaconic acid [cytoplasm]
- Transport of 3-Methyl-Glutarate (3MGLUTRte): 3-methylglutaric acid [cytoplasm] => 3-methylglutaric acid [extracellular region]
- Transport 3-Methoxy-4-Hydroxymandelate, Extracellular (3MOX4HOXMte): vanillylmandelic acid [cytoplasm] => vanillylmandelic acid [extracellular region]
- Secretion of 3-Methyl-Thio-Propionate (3MTPte): S-Methyl propanethioate [cytoplasm] => S-Methyl propanethioate [extracellular region]
- Transport of 3-Hydroxyoctadecadienoyl Carnitine into Extra Cellular Space (HOCTDEC2CRNe): 3-Hydroxyoctadecadienoylcarnitine [cytoplasm] => 3-Hydroxyoctadecadienoylcarnitine [extracellular region]
- Transport of 3-Hydroxyoctadecanoyl Carnitine into Extra Cellular Space (HOCTDECCRNe): 3-hydroxyoctadecanoylcarnitine [cytoplasm] => 3-hydroxyoctadecanoylcarnitine [extracellular region]
- Transport of 3-Hydroxy-Octadecenoyl Carnitine into Extra Cellular Space (OCTDECE1CRNe): 3-Hydroxy-Octadecenoyl Carnitine [cytoplasm] => 3-Hydroxy-Octadecenoyl Carnitine [extracellular region]
- 3OHACMPitr (3OHACMPitr): 3-hydroxy-acetaminophen [endoplasmic reticulum] <=> 3-hydroxy-acetaminophen [cytoplasm]
- Transport of 3-Hydroxy-Glutarate, Extracellular (3OHGLUTACte): 3-hydroxyglutarate [cytoplasm] => 3-hydroxyglutarate [extracellular region]
- Transport of 3-Hydroxy-Glutarate, Mitochondrial (3OHGLUTACtm): 3-hydroxyglutarate [mitochondrion] => 3-hydroxyglutarate [cytoplasm]
- Transport of 3-Hydroxy-Sebacic Acid, Extracellular (3OHSEBACte): 3-hydroxysebacic acid [cytoplasm] => 3-hydroxysebacic acid [extracellular region]
- Transportof 3-Hydroxy-Sebacic Acid, Peroxisomal (3OHSEBACtxc): 3-hydroxysebacic acid [peroxisome] => 3-hydroxysebacic acid [cytoplasm]
- Transport of 3-Hydoxy-Suberic Acid, Extracellular (3OHSUBACte): 3-hydroxysuberic acid [cytoplasm] => 3-hydroxysuberic acid [extracellular region]
- Transport of 3-Hydoxy-Suberic Acid, Peroxisomal (3OHSUBACtxc): 3-hydroxysuberic acid [peroxisome] => 3-hydroxysuberic acid [cytoplasm]
- Transport of 3-Ureidoisobutyrate, Diffusion (3UIBtd): (R)-3-Ureidoisobutyrate [extracellular region] <=> (R)-3-Ureidoisobutyrate [cytoplasm]
- Diffusion of 4-Acetamidobutanoate (4AABUTNt): 4-acetamidobutanoate [extracellular region] <=> 4-acetamidobutanoate [cytoplasm]
- Excretion of 4-beta-OH-gliclazide into hepatic vein (4BHGLZtev): 4-beta-OH-gliclazide [extracellular region] <=> 4-beta-OH-gliclazide [cytoplasm]
- 4BHGLZitr (4BHGLZitr): 4-beta-OH-gliclazide [endoplasmic reticulum] <=> 4-beta-OH-gliclazide [cytoplasm]
- Efflux of 4-hydroxy-atorvastatin-acid into portal blood (4HATVACIDtep): para-hydroxyatorvastatin [extracellular region] <=> para-hydroxyatorvastatin [cytoplasm]
- 4HATVACIDitr (4HATVACIDitr): para-hydroxyatorvastatin [endoplasmic reticulum] <=> para-hydroxyatorvastatin [cytoplasm]
- Efflux of 4-hydroxy-atorvastatin-lactone into portal blood (4HATVLACtep): 4-hydroxy-atorvastatin-lactone / para-hydroxy-atorvastatin lactone [extracellular region] <=> 4-hydroxy-atorvastatin-lactone / para-hydroxy-atorvastatin lactone [cytoplasm]
- 4HATVLACitr (4HATVLACitr): 4-hydroxy-atorvastatin-lactone / para-hydroxy-atorvastatin lactone [endoplasmic reticulum] <=> 4-hydroxy-atorvastatin-lactone / para-hydroxy-atorvastatin lactone [cytoplasm]
- Efflux of 4-OH-midazolam-glucuronide into hepatic vein (4HMDGLUCtev): 4-OH-midazolam-glucuronide [extracellular region] <=> 4-OH-midazolam-glucuronide [cytoplasm]
- 4HMDGLUCitr (4HMDGLUCitr): 4-OH-midazolam-glucuronide [endoplasmic reticulum] <=> 4-OH-midazolam-glucuronide [cytoplasm]
- Efflux of 4-OH-midazolam into hepatic vein (4OHMDZtev): 4-hydroxymidazolam [extracellular region] <=> 4-hydroxymidazolam [cytoplasm]
- 4OHMDZitr (4OHMDZitr): 4-hydroxymidazolam [endoplasmic reticulum] <=> 4-hydroxymidazolam [cytoplasm]
- Exit of 3-keto-5,6,-dihydroxy-pravastatin into hepatic vein (56DHPVStev): 3-keto-5,6,-dihydroxy-pravastatin [extracellular region] <=> 3-keto-5,6,-dihydroxy-pravastatin [cytoplasm]
- 56DHPVSitr (56DHPVSitr): 3-keto-5,6,-dihydroxy-pravastatin [endoplasmic reticulum] <=> 3-keto-5,6,-dihydroxy-pravastatin [cytoplasm]
- Exit of 5,6-epoxy-3-alpha-iso-pravastatin into hepatic vein (56EPPVStev): 5,6-epoxy-3-alpha-iso-pravastatin [extracellular region] <=> 5,6-epoxy-3-alpha-iso-pravastatin [cytoplasm]
- 56EPPVSitr (56EPPVSitr): 5,6-epoxy-3-alpha-iso-pravastatin [endoplasmic reticulum] <=> 5,6-epoxy-3-alpha-iso-pravastatin [cytoplasm]
- Transport of 5-Amino-2-Oxopentanoic Acid, Extracellular (5A2OPNTNte): 5-amino-2-oxopentanoate [extracellular region] <=> 5-amino-2-oxopentanoate [cytoplasm]
- Transport of 5-Amino-2-Oxopentanoic Acid, Peroxisome (5A2OPNTNtx): 5-amino-2-oxopentanoate [peroxisome] <=> 5-amino-2-oxopentanoate [cytoplasm]
- Transport of 5-Guanidino-2-Oxopentanoic Acid, Extracellular (5G2OXPTte): 5-guanidino-2-oxopentanoate [extracellular region] <=> 5-guanidino-2-oxopentanoate [cytoplasm]
- Transport of 5-Guanidino-2-Oxopentanoic Acid, Peroxisomal (5G2OXPTtx): 5-guanidino-2-oxopentanoate [peroxisome] <=> 5-guanidino-2-oxopentanoate [cytoplasm]
- 5OHFVSitr (5OHFVSitr): 5-hydroxy-fluvastatin [endoplasmic reticulum] <=> 5-hydroxy-fluvastatin [cytoplasm]
- Exit of 5-hydroxy-fluvastatin-glucuronide into hepatic vein for excretion in urine (5OHFVSGLUtev): 5-hydroxy-fluvastatin-glucuronide [extracellular region] <=> 5-hydroxy-fluvastatin-glucuronide [cytoplasm]
- 5OHFVSGLUitr (5OHFVSGLUitr): 5-hydroxy-fluvastatin-glucuronide [endoplasmic reticulum] <=> 5-hydroxy-fluvastatin-glucuronide [cytoplasm]
- Transport of 5-Hydroxy-Hexanoate, Extracellular (5OHHEXAte): 5-hydroxyhexanoic acid [cytoplasm] => 5-hydroxyhexanoic acid [extracellular region]
- Excretion of 6-alpha-OH-gliclazide into hepatic vein (6AHGLZtev): 6-alpha-OH-gliclazide [extracellular region] <=> 6-alpha-OH-gliclazide [cytoplasm]
- 6AHGLZitr (6AHGLZitr): 6-alpha-OH-gliclazide [endoplasmic reticulum] <=> 6-alpha-OH-gliclazide [cytoplasm]
- Excretion of 6-beta-OH-gliclazide into hepatic vein (6BHGLZtev): 6-beta-OH-gliclazide [extracellular region] <=> 6-beta-OH-gliclazide [cytoplasm]
- 6BHGLZitr (6BHGLZitr): 6-beta-OH-gliclazide [endoplasmic reticulum] <=> 6-beta-OH-gliclazide [cytoplasm]
- Excretion of 6-beta-OH-gliclazide-glucuronide into hepatic vein (6BHGLZGLCtev): 6-beta-OH-gliclazide-glucuronide [extracellular region] <=> 6-beta-OH-gliclazide-glucuronide [cytoplasm]
- 6BHGLZGLCitr (6BHGLZGLCitr): 6-beta-OH-gliclazide-glucuronide [endoplasmic reticulum] <=> 6-beta-OH-gliclazide-glucuronide [cytoplasm]
- 6-epi-pravastatin exit into portal blood (6EPVStep): 6-epipravastatin [extracellular region] <=> 6-epipravastatin [cytoplasm]
- Uptake of 6-beta-hydroxy-lovastatin by hepatocytes (6HLVSTthep): 6'-beta-hydroxy-lovastatin lactone form [extracellular region] <=> 6'-beta-hydroxy-lovastatin lactone form [cytoplasm]
- 6HLVSTitr (6HLVSTitr): 6'-beta-hydroxy-lovastatin lactone form [endoplasmic reticulum] <=> 6'-beta-hydroxy-lovastatin lactone form [cytoplasm]
- 6-Hydroxymelatonin Diffusion, Cytosol (6HOXMELATNte): 6-hydroxymelatonin [cytoplasm] => 6-hydroxymelatonin [extracellular region]
- 6MELVACIDitr (6MELVACIDitr): 6'-exomethylene-lovastatin-acid form [endoplasmic reticulum] <=> 6'-exomethylene-lovastatin-acid form [cytoplasm]
- Uptake of 6-exomethylene-lovastatin by hepatocytes (6MELVSTthep): 6'-exomethylene-lovastatin lactone form [extracellular region] <=> 6'-exomethylene-lovastatin lactone form [cytoplasm]
- 6MELVSTitr (6MELVSTitr): 6'-exomethylene-lovastatin lactone form [endoplasmic reticulum] <=> 6'-exomethylene-lovastatin lactone form [cytoplasm]
- 6OHFVSitr (6OHFVSitr): 6-hydroxy-fluvastatin [endoplasmic reticulum] <=> 6-hydroxy-fluvastatin [cytoplasm]
- Exit of 6-hydroxy-fluvastatin-glucuronide into hepatic vein for excretion in urine (6OHFVSGLUtev): 6-hydroxy-fluvastatin-glucuronide [extracellular region] <=> 6-hydroxy-fluvastatin-glucuronide [cytoplasm]
- 6OHFVSGLUitr (6OHFVSGLUitr): 6-hydroxy-fluvastatin-glucuronide [endoplasmic reticulum] <=> 6-hydroxy-fluvastatin-glucuronide [cytoplasm]
- Excretion of 7-alpha-OH-gliclazide into hepatic vein (7AHGLZtev): 7-alpha-OH-gliclazide [extracellular region] <=> 7-alpha-OH-gliclazide [cytoplasm]
- 7AHGLZitr (7AHGLZitr): 7-alpha-OH-gliclazide [endoplasmic reticulum] <=> 7-alpha-OH-gliclazide [cytoplasm]
- Excretion of 7-beta-OH-gliclazide into hepatic vein (7BHGLZtev): N-((5-hydroxyhexahydrocyclopenta[c]pyrrol-2(1H)-yl)carbamoyl)-4-methylbenzenesulfonamide [extracellular region] <=> N-((5-hydroxyhexahydrocyclopenta[c]pyrrol-2(1H)-yl)carbamoyl)-4-methylbenzenesulfonamide [cytoplasm]
- 7BHGLZitr (7BHGLZitr): N-((5-hydroxyhexahydrocyclopenta[c]pyrrol-2(1H)-yl)carbamoyl)-4-methylbenzenesulfonamide [endoplasmic reticulum] <=> N-((5-hydroxyhexahydrocyclopenta[c]pyrrol-2(1H)-yl)carbamoyl)-4-methylbenzenesulfonamide [cytoplasm]
- Excretion of 7-beta-OH-gliclazide-glucuronide into hepatic vein (7BHGLZGLCtev): 7-beta-OH-gliclazide-glucuronide [extracellular region] <=> 7-beta-OH-gliclazide-glucuronide [cytoplasm]
- 7BHGLZGLCitr (7BHGLZGLCitr): 7-beta-OH-gliclazide-glucuronide [endoplasmic reticulum] <=> 7-beta-OH-gliclazide-glucuronide [cytoplasm]
- Exit of 7-hydroxy-3-alpha-iso-pravastatin into hepatic vein (7HPVStev): 7-hydroxy-3-alpha-iso-pravastatin [extracellular region] <=> 7-hydroxy-3-alpha-iso-pravastatin [cytoplasm]
- 7HPVSitr (7HPVSitr): 7-hydroxy-3-alpha-iso-pravastatin [endoplasmic reticulum] <=> 7-hydroxy-3-alpha-iso-pravastatin [cytoplasm]
- Transport of 7-Hydroxy-Octanoate, Extracellular (7OHOCTAte): 7-Hydroxy-Octanoate [cytoplasm] => 7-Hydroxy-Octanoate [extracellular region]
- HMR 0176 (HMR_0176): nonanoate [extracellular region] <=> nonanoate [cytoplasm]. Genes: 11000_AT1 or CD36 or FABP4 or FABP5 or FABP6 or FABP7 or FABP9 or FABP3 or FABP2 or FABP1 or FABP12 or SLC27A1 or SLC27A4 or SLC27A6
- Transport of N-Acetyl-L-Cysteine into Extracellular Space (NACCYSte): N-acetyl-L-cysteine [extracellular region] <=> N-acetyl-L-cysteine [cytoplasm]
- Transport of N-Acetyl-L-Cysteine into Cytosol (NACCYStm): N-acetyl-L-cysteine [cytoplasm] <=> N-acetyl-L-cysteine [mitochondrion]
- HMR 0292 (HMR_0292): (11Z)-eicosenoate [extracellular region] => (11Z)-eicosenoate [cytoplasm]. Genes: 11000_AT1 or CD36 or FABP4 or FABP5 or FABP6 or FABP7 or FABP9 or FABP3 or FABP2 or FABP1 or FABP12 or SLC27A1 or SLC27A4 or SLC27A6
- Transport of Isobutyrylglycine into Extracellular Space (ISOBUTte): N-isobutyrylglycine [cytoplasm] => N-isobutyrylglycine [extracellular region]
- Transport of Isobutyrylglycine into Cytosol (ISOBUTtm): N-isobutyrylglycine [mitochondrion] => N-isobutyrylglycine [cytoplasm]
- 2, 5-Dihydroxybenzoate Diffusion, Cytosol (HC00460te): 2,5-dihydroxybenzoate [extracellular region] <=> 2,5-dihydroxybenzoate [cytoplasm]
- Transport of Cholesterol-Ester-Palm, Extracellular Space, within Lipoproteins (HC02020te): cholesteryl hexadecanoate [cytoplasm] => cholesteryl hexadecanoate [extracellular region]
- Transport of Cholesterol-Ester-Palm, Endoplasmatic Reticulum, within Lipoproteins (HC02020tr): cholesteryl hexadecanoate [endoplasmic reticulum] => cholesteryl hexadecanoate [cytoplasm]
- Transport of L-2-Aminoadipate (L2AADPtr): L-2-aminoadipate [extracellular region] <=> L-2-aminoadipate [cytoplasm]
- Transport of Homocystine (LHCYSTINt): L,L-homocystine [extracellular region] <=> L,L-homocystine [cytoplasm]
- HMR 0240 (HMR_0240): (10Z)-heptadecenoic acid [extracellular region] => (10Z)-heptadecenoic acid [cytoplasm]. Genes: 11000_AT1 or CD36 or FABP4 or FABP5 or FABP6 or FABP7 or FABP9 or FABP3 or FABP2 or FABP1 or FABP12 or SLC27A1 or SLC27A4 or SLC27A6
- HMR 0380 (HMR_0380): (11Z,14Z,17Z)-eicosatrienoate [extracellular region] => (11Z,14Z,17Z)-eicosatrienoate [cytoplasm]. Genes: 11000_AT1 or CD36 or FABP4 or FABP5 or FABP6 or FABP7 or FABP9 or FABP3 or FABP2 or FABP1 or FABP12 or SLC27A1 or SLC27A4 or SLC27A6
- HMR 0288 (HMR_0288): (Z)-icos-13-enoic acid [extracellular region] => (Z)-icos-13-enoic acid [cytoplasm]. Genes: 11000_AT1 or CD36 or FABP4 or FABP5 or FABP6 or FABP7 or FABP9 or FABP3 or FABP2 or FABP1 or FABP12 or SLC27A1 or SLC27A4 or SLC27A6
- HMR 0254 (HMR_0254): (13Z)-octadecenoic acid [extracellular region] => (13Z)-octadecenoic acid [cytoplasm]. Genes: 11000_AT1 or CD36 or FABP4 or FABP5 or FABP6 or FABP7 or FABP9 or FABP3 or FABP2 or FABP1 or FABP12 or SLC27A1 or SLC27A4 or SLC27A6
- HMR 0432 (HMR_0432): (13Z,16Z)-docosadienoic acid [extracellular region] => (13Z,16Z)-docosadienoic acid [cytoplasm]. Genes: 11000_AT1 or CD36 or FABP4 or FABP5 or FABP6 or FABP7 or FABP9 or FABP3 or FABP2 or FABP1 or FABP12 or SLC27A1 or SLC27A4 or SLC27A6
- HMR 0270 (HMR_0270): 7Z-octadecenoic acid [extracellular region] => 7Z-octadecenoic acid [cytoplasm]. Genes: 11000_AT1 or CD36 or FABP4 or FABP5 or FABP6 or FABP7 or FABP9 or FABP3 or FABP2 or FABP1 or FABP12 or SLC27A1 or SLC27A4 or SLC27A6
- HMR 0203 (HMR_0203): cis-tetradec-7-enoic acid [extracellular region] => cis-tetradec-7-enoic acid [cytoplasm]. Genes: 11000_AT1 or CD36 or FABP4 or FABP5 or FABP6 or FABP7 or FABP9 or FABP3 or FABP2 or FABP1 or FABP12 or SLC27A1 or SLC27A4 or SLC27A6
- HMR 0388 (HMR_0388): lynenic acid [extracellular region] => lynenic acid [cytoplasm]. Genes: 11000_AT1 or CD36 or FABP4 or FABP5 or FABP6 or FABP7 or FABP9 or FABP3 or FABP2 or FABP1 or FABP12 or SLC27A1 or SLC27A4 or SLC27A6
- HMR 0436 (HMR_0436): (10Z,13Z,16Z)-docosatrienoate [extracellular region] => (10Z,13Z,16Z)-docosatrienoate [cytoplasm]. Genes: 11000_AT1 or CD36 or FABP4 or FABP5 or FABP6 or FABP7 or FABP9 or FABP3 or FABP2 or FABP1 or FABP12 or SLC27A1 or SLC27A4 or SLC27A6
- HMR 0392 (HMR_0392): Bergstromic acid [extracellular region] => Bergstromic acid [cytoplasm]. Genes: 11000_AT1 or CD36 or FABP4 or FABP5 or FABP6 or FABP7 or FABP9 or FABP3 or FABP2 or FABP1 or FABP12 or SLC27A1 or SLC27A4 or SLC27A6
- HMR 0384 (HMR_0384): 13,16,19-Docosatrienoic acid [extracellular region] => 13,16,19-Docosatrienoic acid [cytoplasm]. Genes: 11000_AT1 or CD36 or FABP4 or FABP5 or FABP6 or FABP7 or FABP9 or FABP3 or FABP2 or FABP1 or FABP12 or SLC27A1 or SLC27A4 or SLC27A6
- HMR 0232 (HMR_0232): 7-Palmitoleic acid [extracellular region] => 7-Palmitoleic acid [cytoplasm]. Genes: 11000_AT1 or CD36 or FABP4 or FABP5 or FABP6 or FABP7 or FABP9 or FABP3 or FABP2 or FABP1 or FABP12 or SLC27A1 or SLC27A4 or SLC27A6
- HMR 0300 (HMR_0300): 8,11-Eicosadienoic acid [extracellular region] => 8,11-Eicosadienoic acid [cytoplasm]. Genes: 11000_AT1 or CD36 or FABP4 or FABP5 or FABP6 or FABP7 or FABP9 or FABP3 or FABP2 or FABP1 or FABP12 or SLC27A1 or SLC27A4 or SLC27A6
- HMR 0296 (HMR_0296): gadoleic acid [extracellular region] => gadoleic acid [cytoplasm]. Genes: 11000_AT1 or CD36 or FABP4 or FABP5 or FABP6 or FABP7 or FABP9 or FABP3 or FABP2 or FABP1 or FABP12 or SLC27A1 or SLC27A4 or SLC27A6
- HMR 0244 (HMR_0244): (9Z)-heptadecenoic acid [extracellular region] => (9Z)-heptadecenoic acid [cytoplasm]. Genes: 11000_AT1 or CD36 or FABP4 or FABP5 or FABP6 or FABP7 or FABP9 or FABP3 or FABP2 or FABP1 or FABP12 or SLC27A1 or SLC27A4 or SLC27A6
- HMR 0322 (HMR_0322): cetoleic acid [extracellular region] => cetoleic acid [cytoplasm]. Genes: 11000_AT1 or CD36 or FABP4 or FABP5 or FABP6 or FABP7 or FABP9 or FABP3 or FABP2 or FABP1 or FABP12 or SLC27A1 or SLC27A4 or SLC27A6
- HMR 7330 (HMR_7330): (GlcNAc)7 (Man)3 (Asn)1 [Golgi apparatus] => (GlcNAc)7 (Man)3 (Asn)1 [extracellular region]
- HMR 7182 (HMR_7182): (Gal)1 (GalNAc)1 (GlcNAc)1 (Ser/Thr)1 [Golgi apparatus] => (Gal)1 (GalNAc)1 (GlcNAc)1 (Ser/Thr)1 [extracellular region]
- HMR 9644 (HMR_9644): (Gal)4 (Glc)1 (GlcNAc)3 (LFuc)2 (Cer)1 [extracellular region] <=> (Gal)4 (Glc)1 (GlcNAc)3 (LFuc)2 (Cer)1 [cytoplasm]
- HMR 9187 (HMR_9187): alpha-D-glucose 1,6-bisphosphate [extracellular region] <=> alpha-D-glucose 1,6-bisphosphate [cytoplasm]
- HMR 9189 (HMR_9189): Glycodeoxycholic Acid [extracellular region] <=> Glycodeoxycholic Acid [cytoplasm]
- HMR 0308 (HMR_0308): henicosanoic acid [extracellular region] => henicosanoic acid [cytoplasm]. Genes: 11000_AT1 or CD36 or FABP4 or FABP5 or FABP6 or FABP7 or FABP9 or FABP3 or FABP2 or FABP1 or FABP12 or SLC27A1 or SLC27A4 or SLC27A6

Group: transport reactions (part 13 of 22)
